# Cell cycle organisation > organellar DNA replication > single-stranded DNA (ssDNA) maintenance > ssDNA-binding protein (SSB)

Organism: Hordeum vulgare
Source: MapMan bin assignment (PLAZA 5.0)

Genes assigned to this bin (3):
- Horvu_MOREX_3H01G339400
- Horvu_MOREX_1H01G501800
- Horvu_MOREX_3H01G456700

Identifier: 13.5.5.1
Parent bin: Cell cycle organisation > organellar DNA replication > single-stranded DNA (ssDNA) maintenance
